# Vesicle trafficking > retrograde trafficking > Coat protein I (COPI) coatomer machinery > coat protein complex > cargo adaptor F-subcomplex > subunit gamma

Organism: Beta vulgaris subsp. vulgaris
Source: MapMan bin assignment (MapMan store resource 534)

Genes assigned to this bin (1):
- bv9_217580_idyz

Identifier: 22.2.1.1.4.2
Parent bin: Vesicle trafficking > retrograde trafficking > Coat protein I (COPI) coatomer machinery > coat protein complex > cargo adaptor F-subcomplex
